Organism: Aspergillus calidoustus. Proteins placed by automatic annotation (unreviewed entries).

Other members. Genes: ASPCAL11966 (A0A0U4ZGJ7), ASPCAL01238 (A0A0U5C2H1), ASPCAL01321 (A0A0U5FTX5), ASPCAL04648 (A0A0U5FW30), ASPCAL05441 (A0A0U5FZW0), ASPCAL03837 (A0A0U5FZX3), ASPCAL06485 (A0A0U5G2D6), ASPCAL10921 (A0A0U5G967), ASPCAL11487 (A0A0U5G9B7), ASPCAL12121 (A0A0U5GA43), ASPCAL13106 (A0A0U5GDS0), ASPCAL12694 (A0A0U5GE84), ASPCAL09398 (A0A0U5GU80), ASPCAL08001 (A0A0U5GVW3), ASPCAL08614 (A0A0U5GX77), ASPCAL08791 (A0A0U5HKQ1)

Pathway: protein ubiquitination (protein modification) in Aspergillus calidoustus.
